# Multi-process regulation > Programmed Cell Death (PCD) system > PCD suppressor protein kinase (ADI3)

Organism: Malus domestica
Source: MapMan bin assignment (PLAZA 5.0)

Genes assigned to this bin (2):
- MD07G1108800
- MD02G1212600

Identifier: 27.2.7
Parent bin: Multi-process regulation > Programmed Cell Death (PCD) system
